FMN biosynthesis in Aminicella lysinilytica

Class: Cofactor biosynthesis. Proteins placed by automatic annotation (unreviewed entries).

Sub-pathway: FMN from riboflavin (ATP route)
Step 1 of 1: riboflavin kinase (EC 2.7.1.26); FAD synthase (EC 2.7.7.2). Genes: EV211_103106 (A0A4R6QE15)
  riboflavin + ATP = FMN + ADP + H(+) [RHEA:14357]
  FMN + ATP + H(+) = FAD + diphosphate [RHEA:17237]
